Protein lipoylation via exogenous pathway in Candidatus Formimonas warabiya

Class: Protein modification. Proteins placed by automatic annotation (unreviewed entries).

Sub-pathway: protein N(6)-(lipoyl)lysine from lipoate
Step 1 of 2: lipoate--protein ligase (EC 6.3.1.20). Genes: DCMF_01250 (A0A3G1KNB6)
  L-lysyl-[lipoyl-carrier protein] + (R)-lipoate + ATP = N(6)-[(R)-lipoyl]-L-lysyl-[lipoyl-carrier protein] + AMP + diphosphate + H(+) [RHEA:49288]
